Pyrimidine metabolism - Deinococcus radiophilus
KEGG pathway drd00240
Organism: Deinococcus radiophilus (Prokaryotes > Bacteria > Deinococcota > Deinococcus)
The steps and any description are KEGG's general ones. This genome's genes are matched to them by orthology.
Class: Metabolism > Nucleotide metabolism

Pyrimidine deoxyribonucleotide biosynthesis, UDP => dTTP (module M00938, complete in this genome)
1) UDP => dUDP. dUDP + Thioredoxin disulfide + H2O <=> Thioredoxin + UDP (R02018, EC 1.17.4.1). Catalysed by ribonucleoside-diphosphate reductase alpha chain: LMT64_06195, nrdE (LMT64_11350); ribonucleoside-diphosphate reductase beta chain: nrdF (LMT64_11345).
2) dUDP <=> dUTP. ATP + dUDP <=> ADP + dUTP (R02331, EC 2.7.4.6). Catalysed by nucleoside-diphosphate kinase: ndk (LMT64_06020).
3) dUTP => dUMP. dUTP + H2O <=> dUMP + Diphosphate (R02100, EC 3.6.1.23). Catalysed by dUTP diphosphatase: LMT64_06525.
4) dUMP => dTMP. dUMP + 5,10-Methylenetetrahydrofolate <=> Dihydrofolate + dTMP (R02101, EC 2.1.1.45). Catalysed by thymidylate synthase: LMT64_00225.
5) dTMP => dTDP. ATP + dTMP <=> ADP + dTDP (R02094, EC 2.7.4.9). Catalysed by dTMP kinase: tmk (LMT64_07365).
6) dTDP <=> dTTP. ATP + dTDP <=> ADP + dTTP (R02093, EC 2.7.4.6). Catalysed by nucleoside-diphosphate kinase: ndk.

Pyrimidine ribonucleotide biosynthesis, UMP => UDP/UTP,CDP/CTP (module M00052, complete in this genome)
1) UMP <=> UDP. ATP + UMP <=> ADP + UDP (R00158, EC 2.7.4.22). Catalysed by uridylate kinase: pyrH (LMT64_07625).
2) UDP <=> UTP. ATP + UDP <=> ADP + UTP (R00156, EC 2.7.4.6). Catalysed by nucleoside-diphosphate kinase: ndk.
3) UTP => CTP. ATP + UTP + Ammonia <=> ADP + Orthophosphate + CTP (R00571, EC 6.3.4.2). Catalysed by CTP synthase: LMT64_00970. Alternatively: ATP + UTP + L-Glutamine + H2O <=> ADP + Orthophosphate + CTP + L-Glutamate (R00573, EC 6.3.4.2). Catalysed by CTP synthase: LMT64_00970.
4) CTP <=> CDP. ATP + CDP <=> ADP + CTP (R00570, EC 2.7.4.6). Catalysed by nucleoside-diphosphate kinase: ndk.

Deoxyribonucleotide biosynthesis, ADP/GDP/CDP/UDP => dATP/dGTP/dCTP/dUTP (module M00053, complete in this genome)
1) ADP => dADP. dADP + Thioredoxin disulfide + H2O <=> Thioredoxin + ADP (R02017, EC 1.17.4.1). Catalysed by ribonucleoside-diphosphate reductase alpha chain: LMT64_06195, nrdE; ribonucleoside-diphosphate reductase beta chain: nrdF.
2) dADP => dATP. ATP + dADP <=> ADP + dATP (R01137, EC 2.7.4.6). Catalysed by nucleoside-diphosphate kinase: ndk.
3) New starting compound: GDP => dGDP. dGDP + Thioredoxin disulfide + H2O <=> GDP + Thioredoxin (R02019, EC 1.17.4.1). Catalysed by ribonucleoside-diphosphate reductase alpha chain: LMT64_06195, nrdE; ribonucleoside-diphosphate reductase beta chain: nrdF.
4) dGDP => dGTP. ATP + dGDP <=> ADP + dGTP (R01857, EC 2.7.4.6). Catalysed by nucleoside-diphosphate kinase: ndk.
5) New starting compound: CDP => dCDP. dCDP + Thioredoxin disulfide + H2O <=> Thioredoxin + CDP (R02024, EC 1.17.4.1). Catalysed by ribonucleoside-diphosphate reductase alpha chain: LMT64_06195, nrdE; ribonucleoside-diphosphate reductase beta chain: nrdF.
6) dCDP <=> dCTP. ATP + dCDP <=> ADP + dCTP (R02326, EC 2.7.4.6). Catalysed by nucleoside-diphosphate kinase: ndk.
7) New starting compound: UDP => dUDP. Reaction R02018 (LMT64_06195, nrdE, nrdF), as in step 1 of module M00938.
8) dUDP <=> dUTP. Reaction R02331 (ndk), as in step 2 of module M00938.

De novo pyrimidine biosynthesis, glutamine (+ PRPP) => UMP (module M00051, partly present)
1) L-Glutamine => Carbamoyl phosphate. 2 ATP + L-Glutamine + HCO3- + H2O <=> 2 ADP + Orthophosphate + L-Glutamate + Carbamoyl phosphate (R00575, EC 6.3.5.5). Catalysed by carbamoyl-phosphate synthase large subunit: carB (LMT64_01065); carbamoyl-phosphate synthase small subunit: carA (LMT64_08040).
2) Carbamoyl phosphate => N-Carbamoyl-L-aspartate. Carbamoyl phosphate + L-Aspartate <=> Orthophosphate + N-Carbamoyl-L-aspartate (R01397, EC 2.1.3.2). Catalysed by aspartate carbamoyltransferase catalytic subunit: LMT64_01610.
3) N-Carbamoyl-L-aspartate <=> (S)-Dihydroorotate. (S)-Dihydroorotate + H2O <=> N-Carbamoyl-L-aspartate (R01993, EC 3.5.2.3). Catalysed by dihydroorotase: LMT64_01620.
4) (S)-Dihydroorotate <=> Orotate. (S)-Dihydroorotate + Quinone <=> Orotate + Hydroquinone (R01868, EC 1.3.5.2). Catalysed by dihydroorotate dehydrogenase: LMT64_05845.
5) Orotate + 5-Phospho-alpha-D-ribose 1-diphosphate <=> Orotidine 5'-phosphate. Orotidine 5'-phosphate + Diphosphate <=> Orotate + 5-Phospho-alpha-D-ribose 1-diphosphate (R01870, EC 2.4.2.10). Catalysed by orotate phosphoribosyltransferase: pyrE (LMT64_07860).
6) Orotidine 5'-phosphate => UMP. Orotidine 5'-phosphate <=> UMP + CO2 (R00965, EC 4.1.1.23). Catalysed by orotidine-5'-phosphate decarboxylase: pyrF (LMT64_06055).

Further reactions
* Uracil => UMP. UMP + Diphosphate <=> Uracil + 5-Phospho-alpha-D-ribose 1-diphosphate (R00966, EC 2.4.2.9). Catalysed by uracil phosphoribosyltransferase: upp (LMT64_04130); pyrimidine operon attenuation protein / uracil phosphoribosyltransferase: pyrR (LMT64_01605).
* UMP => Uridine. UMP + H2O <=> Uridine + Orthophosphate (R00963, EC 3.1.3.5). Catalysed by 5'-nucleotidase: LMT64_13815; 5'/3'-nucleotidase: surE (LMT64_00990).
* Uridine <=> Uracil. Uridine + Orthophosphate <=> Uracil + alpha-D-Ribose 1-phosphate (R01876, EC 2.4.2.2). Catalysed by pyrimidine-nucleoside phosphorylase: LMT64_06735.
* dUMP => dUDP. ATP + dUMP <=> ADP + dUDP (R02098, EC 2.7.4.9). Catalysed by dTMP kinase: tmk.
* dUMP => Deoxyuridine. dUMP + H2O <=> Deoxyuridine + Orthophosphate (R02102, EC 3.1.3.5). Catalysed by 5'-nucleotidase: LMT64_13815; 5'/3'-nucleotidase: surE.
* Deoxyuridine => dUMP. ATP + Deoxyuridine <=> ADP + dUMP (R02099, EC 2.7.1.21). Catalysed by thymidine kinase: LMT64_12490.
* Deoxyuridine <=> Uracil. Deoxyuridine + Orthophosphate <=> Uracil + 2-Deoxy-D-ribose 1-phosphate (R02484, EC 2.4.2.2). Catalysed by pyrimidine-nucleoside phosphorylase: LMT64_06735.
* dTMP => Thymidine. dTMP + H2O <=> Thymidine + Orthophosphate (R01569, EC 3.1.3.5). Catalysed by 5'-nucleotidase: LMT64_13815; 5'/3'-nucleotidase: surE.
* Thymidine => dTMP. ATP + Thymidine <=> ADP + dTMP (R01567, EC 2.7.1.21). Catalysed by thymidine kinase: LMT64_12490.
* Thymidine <=> Thymine + 2-Deoxy-D-ribose 1-phosphate. Thymidine + Orthophosphate <=> Thymine + 2-Deoxy-D-ribose 1-phosphate (R01570, EC 2.4.2.2). Catalysed by pyrimidine-nucleoside phosphorylase: LMT64_06735.
* dTTP => dTMP. dTTP + H2O <=> dTMP + Diphosphate (R11323, EC 3.6.1.-). Catalysed by nucleoside triphosphate pyrophosphatase: LMT64_02925.
* UTP => UMP. UTP + H2O <=> UMP + Diphosphate (R00662, EC 3.6.1.-). Catalysed by nucleoside triphosphate pyrophosphatase: LMT64_02925.
* CTP => CMP. CTP + H2O <=> CMP + Diphosphate (R00515, EC 3.6.1.-). Catalysed by nucleoside triphosphate pyrophosphatase: LMT64_02925.
* Cytosine <=> Cytidine. Cytidine + Orthophosphate <=> Cytosine + alpha-D-Ribose 1-phosphate (R02296, EC 2.4.2.2). Catalysed by pyrimidine-nucleoside phosphorylase: LMT64_06735.
* CMP => Cytidine. CMP + H2O <=> Cytidine + Orthophosphate (R00511, EC 3.1.3.5). Catalysed by 5'-nucleotidase: LMT64_13815; 5'/3'-nucleotidase: surE.
* CMP <=> CDP. ATP + CMP <=> ADP + CDP (R00512, EC 2.7.4.25). Catalysed by CMP/dCMP kinase: cmk (LMT64_09210).
* dCMP => dUMP. dCMP + H2O <=> dUMP + Ammonia (R01663, EC 3.5.4.12). Catalysed by dCMP deaminase: LMT64_00230.
* dCMP => Deoxycytidine. dCMP + H2O <=> Deoxycytidine + Orthophosphate (R01664, EC 3.1.3.5). Catalysed by 5'-nucleotidase: LMT64_13815; 5'/3'-nucleotidase: surE.
* dCMP <=> dCDP. ATP + dCMP <=> ADP + dCDP (R01665, EC 2.7.4.25). Catalysed by CMP/dCMP kinase: cmk.
* 2'-Deoxy-5-hydroxymethylcytidine-5'-diphosphate => 2'-Deoxy-5-hydroxymethylcytidine-5'-triphosphate. 2'-Deoxy-5-hydroxymethylcytidine-5'-diphosphate + ATP <=> 2'-Deoxy-5-hydroxymethylcytidine-5'-triphosphate + ADP (R00139, EC 2.7.4.6). Catalysed by nucleoside-diphosphate kinase: ndk.
* Deoxycytidine => Deoxyuridine. Deoxycytidine + H2O <=> Deoxyuridine + Ammonia (R02485, EC 3.5.4.5). Catalysed by cytidine deaminase: cdd (LMT64_00210).
* Cytidine => Uridine. Cytidine + H2O <=> Uridine + Ammonia (R01878, EC 3.5.4.5). Catalysed by cytidine deaminase: cdd.
* 2',3'-Cyclic UMP => 3'-UMP. 2',3'-Cyclic UMP + H2O <=> 3'-UMP (R03538, EC 3.1.4.16). Catalysed by 2',3'-cyclic-nucleotide 2'-phosphodiesterase / 3'-nucleotidase: LMT64_12390; 2',3'-cyclic-nucleotide 2'-phosphodiesterase / phosphoenolpyruvate phosphatase: LMT64_02720.
* 3'-UMP => Uridine. 3'-UMP + H2O <=> Uridine + Orthophosphate (R01877, EC 3.1.3.6). Catalysed by 2',3'-cyclic-nucleotide 2'-phosphodiesterase / 3'-nucleotidase: LMT64_12390; 5'/3'-nucleotidase: surE.
* 2',3'-Cyclic CMP => 3'-CMP. 2',3'-Cyclic CMP + H2O <=> 3'-CMP (R03929, EC 3.1.4.16). Catalysed by 2',3'-cyclic-nucleotide 2'-phosphodiesterase / 3'-nucleotidase: LMT64_12390; 2',3'-cyclic-nucleotide 2'-phosphodiesterase / phosphoenolpyruvate phosphatase: LMT64_02720.
* 3'-CMP => Cytidine. 3'-CMP + H2O <=> Cytidine + Orthophosphate (R02370, EC 3.1.3.6). Catalysed by 2',3'-cyclic-nucleotide 2'-phosphodiesterase / 3'-nucleotidase: LMT64_12390; 5'/3'-nucleotidase: surE.

Modules complete in this genome
* Pyrimidine ribonucleotide biosynthesis, UMP => UDP/UTP,CDP/CTP (M00052)
* Deoxyribonucleotide biosynthesis, ADP/GDP/CDP/UDP => dATP/dGTP/dCTP/dUTP (M00053)
* Pyrimidine deoxyribonucleotide biosynthesis, UDP => dTTP (M00938)
